MapMan bin: Protein biosynthesis > ribosome biogenesis > large ribosomal subunit (LSU) > LSU processome > pre-60S ribosomal subunit nuclear assembly
Species: Miscanthus sinensis
Database: MapMan bin assignment (PLAZA 5.0)
Identifier: 17.1.2.2.1
Parent bin: Protein biosynthesis > ribosome biogenesis > large ribosomal subunit (LSU) > LSU processome
Child terms with annotated genes: Protein biosynthesis > ribosome biogenesis > large ribosomal subunit (LSU) > LSU processome > pre-60S ribosomal subunit nuclear assembly > assembly factor (SSF1) (2); Protein biosynthesis > ribosome biogenesis > large ribosomal subunit (LSU) > LSU processome > pre-60S ribosomal subunit nuclear assembly > PES-BOP1-WDR12 (PeBoW) complex (8); Protein biosynthesis > ribosome biogenesis > large ribosomal subunit (LSU) > LSU processome > pre-60S ribosomal subunit nuclear assembly > ARPF2-ARRS1 assembly complex (4); Protein biosynthesis > ribosome biogenesis > large ribosomal subunit (LSU) > LSU processome > pre-60S ribosomal subunit nuclear assembly > assembly factor (NLE) (2); Protein biosynthesis > ribosome biogenesis > large ribosomal subunit (LSU) > LSU processome > pre-60S ribosomal subunit nuclear assembly > assembly factor (RID3) (4); Protein biosynthesis > ribosome biogenesis > large ribosomal subunit (LSU) > LSU processome > pre-60S ribosomal subunit nuclear assembly > regulatory GTPase (NOG1) (2); Protein biosynthesis > ribosome biogenesis > large ribosomal subunit (LSU) > LSU processome > pre-60S ribosomal subunit nuclear assembly > regulatory GTPase (NUG2) (2); Protein biosynthesis > ribosome biogenesis > large ribosomal subunit (LSU) > LSU processome > pre-60S ribosomal subunit nuclear assembly > assembly factor (NOP4) (2); Protein biosynthesis > ribosome biogenesis > large ribosomal subunit (LSU) > LSU processome > pre-60S ribosomal subunit nuclear assembly > assembly factor (NSA1) (2); Protein biosynthesis > ribosome biogenesis > large ribosomal subunit (LSU) > LSU processome > pre-60S ribosomal subunit nuclear assembly > assembly factor (RPF1) (2); Protein biosynthesis > ribosome biogenesis > large ribosomal subunit (LSU) > LSU processome > pre-60S ribosomal subunit nuclear assembly > assembly factor (EBP2) (4); Protein biosynthesis > ribosome biogenesis > large ribosomal subunit (LSU) > LSU processome > pre-60S ribosomal subunit nuclear assembly > assembly factor (NOP16) (2); Protein biosynthesis > ribosome biogenesis > large ribosomal subunit (LSU) > LSU processome > pre-60S ribosomal subunit nuclear assembly > assembly factor (NOP15) (2); Protein biosynthesis > ribosome biogenesis > large ribosomal subunit (LSU) > LSU processome > pre-60S ribosomal subunit nuclear assembly > assembly factor (SMO4) (2); Protein biosynthesis > ribosome biogenesis > large ribosomal subunit (LSU) > LSU processome > pre-60S ribosomal subunit nuclear assembly > regulatory GTPase (NUG1/NSN1) (2)

Protein biosynthesis > ribosome biogenesis > large ribosomal subunit (LSU) > LSU processome > pre-60S ribosomal subunit nuclear assembly > assembly factor (SSF1) (2):
Misin01G353700, Misin02G337700

Protein biosynthesis > ribosome biogenesis > large ribosomal subunit (LSU) > LSU processome > pre-60S ribosomal subunit nuclear assembly > PES-BOP1-WDR12 (PeBoW) complex (8):
- Misin11G237000
- Misin02G104000
- Misin04G347000
- Misin01G116700
- Misin06G139100
- Misin03G300900
- Misin05G149700
- Misin12G250400

Protein biosynthesis > ribosome biogenesis > large ribosomal subunit (LSU) > LSU processome > pre-60S ribosomal subunit nuclear assembly > ARPF2-ARRS1 assembly complex (4):
Misin05G063500, Misin06G036800, Misin16G193500, Misin17G194600

Protein biosynthesis > ribosome biogenesis > large ribosomal subunit (LSU) > LSU processome > pre-60S ribosomal subunit nuclear assembly > assembly factor (NLE) (2):
Misin17G268000 Misin16G262200

Protein biosynthesis > ribosome biogenesis > large ribosomal subunit (LSU) > LSU processome > pre-60S ribosomal subunit nuclear assembly > assembly factor (RID3) (4):
Misin16G238100, Misin17G244100, Misin07G335800, Misin13G080500

Protein biosynthesis > ribosome biogenesis > large ribosomal subunit (LSU) > LSU processome > pre-60S ribosomal subunit nuclear assembly > regulatory GTPase (NOG1) (2):
Misin19G077600 MisinT247900

Protein biosynthesis > ribosome biogenesis > large ribosomal subunit (LSU) > LSU processome > pre-60S ribosomal subunit nuclear assembly > regulatory GTPase (NUG2) (2):
- Misin01G351600
- Misin02G349100

Protein biosynthesis > ribosome biogenesis > large ribosomal subunit (LSU) > LSU processome > pre-60S ribosomal subunit nuclear assembly > assembly factor (NOP4) (2):
Misin01G045300, Misin02G029200

Protein biosynthesis > ribosome biogenesis > large ribosomal subunit (LSU) > LSU processome > pre-60S ribosomal subunit nuclear assembly > assembly factor (NSA1) (2):
Misin03G273000, Misin04G295900

Protein biosynthesis > ribosome biogenesis > large ribosomal subunit (LSU) > LSU processome > pre-60S ribosomal subunit nuclear assembly > assembly factor (RPF1) (2):
Misin18G027500, Misin19G025900

Protein biosynthesis > ribosome biogenesis > large ribosomal subunit (LSU) > LSU processome > pre-60S ribosomal subunit nuclear assembly > assembly factor (EBP2) (4):
- Misin03G246800
- Misin04G282900
- Misin18G107200
- Misin19G104900

Protein biosynthesis > ribosome biogenesis > large ribosomal subunit (LSU) > LSU processome > pre-60S ribosomal subunit nuclear assembly > assembly factor (NOP16) (2):
- Misin16G123900
- Misin17G117800

Protein biosynthesis > ribosome biogenesis > large ribosomal subunit (LSU) > LSU processome > pre-60S ribosomal subunit nuclear assembly > assembly factor (NOP15) (2):
Misin06G402600, Misin05G393400

Protein biosynthesis > ribosome biogenesis > large ribosomal subunit (LSU) > LSU processome > pre-60S ribosomal subunit nuclear assembly > assembly factor (SMO4) (2):
- Misin16G056000
- Misin17G051900

Protein biosynthesis > ribosome biogenesis > large ribosomal subunit (LSU) > LSU processome > pre-60S ribosomal subunit nuclear assembly > regulatory GTPase (NUG1/NSN1) (2):
Misin01G159200, Misin02G154200
